# Rab2a
Organism: Rattus norvegicus (translated from human by orthology)
Evidence: text mining, prediction, high-throughput screens or automatic expansion of pathway diagrams; not curated as such by hand
Identifier: A0A8I6A522

Text-mined or predicted regulation:
- E2f4 regulates transcription of Rab2a [HTRIdb, PAZAR, DoRothEA confidence D; PMID 17531812]
- Transcription factors without a cited paper, each regulates transcription of Rab2a: A0A8I5ZMQ8 [ARACNe-GTEx, PAZAR, DoRothEA confidence D]; A6IHU9, Egr1, Ets1, Fos, Foxa1, Gata3, Mitf, Spi1, Tfap2c [PAZAR, DoRothEA confidence D]